1,4-dihydroxy-2-naphthoate biosynthesis in Neoakkermansia glycaniphila

Class: Quinol/quinone metabolism. Proteins placed by automatic annotation (unreviewed entries).

Sub-pathway: 1,4-dihydroxy-2-naphthoate from chorismate
Step 2 of 7: 2-succinyl-5-enolpyruvyl-6-hydroxy-3-cyclohexene-1-carboxylic-acid synthase (EC 2.2.1.9). Genes: menD (PYTT_1926, A0A1C7P981)
  isochorismate + 2-oxoglutarate + H(+) = 5-enolpyruvoyl-6-hydroxy-2-succinyl-cyclohex-3-ene-1-carboxylate + CO2 [RHEA:25593]
Step 6 of 7: 1,4-dihydroxy-2-naphthoyl-CoA synthase (EC 4.1.3.36). Genes: menB (PYTT_0204, A0A1C7PEH8)
  2-succinylbenzoyl-CoA + H(+) = 1,4-dihydroxy-2-naphthoyl-CoA + H2O [RHEA:26562]
